# Lysine biosynthesis - Microbulbifer celer
KEGG pathway mcel00300
Organism: Microbulbifer celer (Prokaryotes > Bacteria > other Gammaproteobacteria > Microbulbifer)
The steps and any description are KEGG's general ones. This genome's genes are matched to them by orthology.
Class: Metabolism > Amino acid metabolism

Lysine biosynthesis, succinyl-DAP pathway, aspartate => lysine (module M00016, complete in this genome):
1) L-Aspartate => 4-Phospho-L-aspartate. ATP + L-Aspartate <=> ADP + 4-Phospho-L-aspartate (R00480, EC 2.7.2.4). Catalysed by aspartate kinase: LPW13_00090, LPW13_00790, LPW13_03755.
2) 4-Phospho-L-aspartate => L-Aspartate 4-semialdehyde. L-Aspartate 4-semialdehyde + Orthophosphate + NADP+ <=> 4-Phospho-L-aspartate + NADPH + H+ (R02291, EC 1.2.1.11). Catalysed by aspartate-semialdehyde dehydrogenase: asd (LPW13_04355), LPW13_04380.
3) L-Aspartate 4-semialdehyde => (2S,4S)-4-Hydroxy-2,3,4,5-tetrahydrodipicolinate. L-Aspartate 4-semialdehyde + Pyruvate <=> (2S,4S)-4-Hydroxy-2,3,4,5-tetrahydrodipicolinate + H2O (R10147, EC 4.3.3.7). Catalysed by 4-hydroxy-tetrahydrodipicolinate synthase: LPW13_04625, dapA (LPW13_10845).
4) (2S,4S)-4-Hydroxy-2,3,4,5-tetrahydrodipicolinate => 2,3,4,5-Tetrahydrodipicolinate. 2,3,4,5-Tetrahydrodipicolinate + NAD+ + H2O <=> (2S,4S)-4-Hydroxy-2,3,4,5-tetrahydrodipicolinate + NADH + H+ (R04198, EC 1.17.1.8). Catalysed by 4-hydroxy-tetrahydrodipicolinate reductase: dapB (LPW13_01095). Alternatively: 2,3,4,5-Tetrahydrodipicolinate + NADP+ + H2O <=> (2S,4S)-4-Hydroxy-2,3,4,5-tetrahydrodipicolinate + NADPH + H+ (R04199, EC 1.17.1.8). Catalysed by 4-hydroxy-tetrahydrodipicolinate reductase: dapB.
5) 2,3,4,5-Tetrahydrodipicolinate => N-Succinyl-2-L-amino-6-oxoheptanedioate. Succinyl-CoA + 2,3,4,5-Tetrahydrodipicolinate + H2O <=> CoA + N-Succinyl-2-L-amino-6-oxoheptanedioate (R04365, EC 2.3.1.117). Catalysed by 2,3,4,5-tetrahydropyridine-2,6-dicarboxylate N-succinyltransferase: dapD (LPW13_04905).
6) N-Succinyl-2-L-amino-6-oxoheptanedioate <=> N-Succinyl-LL-2,6-diaminoheptanedioate. N-Succinyl-LL-2,6-diaminoheptanedioate + 2-Oxoglutarate <=> N-Succinyl-2-L-amino-6-oxoheptanedioate + L-Glutamate (R04475, EC 2.6.1.17). Catalysed by acetylornithine/N-succinyldiaminopimelate aminotransferase: LPW13_04245; N-succinyldiaminopimelate aminotransferase: dapC (LPW13_04920).
7) N-Succinyl-LL-2,6-diaminoheptanedioate => LL-2,6-Diaminoheptanedioate. N-Succinyl-LL-2,6-diaminoheptanedioate + H2O <=> Succinate + LL-2,6-Diaminoheptanedioate (R02734, EC 3.5.1.18). Catalysed by succinyl-diaminopimelate desuccinylase: dapE (LPW13_04900).
8) LL-2,6-Diaminoheptanedioate <=> meso-2,6-Diaminoheptanedioate (R02735, EC 5.1.1.7). Catalysed by diaminopimelate epimerase: dapF (LPW13_15110).
9) meso-2,6-Diaminoheptanedioate => L-Lysine. meso-2,6-Diaminoheptanedioate <=> L-Lysine + CO2 (R00451, EC 4.1.1.20). Catalysed by diaminopimelate decarboxylase: lysA (LPW13_15105).

Further reactions:
- meso-2,6-Diaminoheptanedioate => UDP-N-acetylmuramoyl-L-alanyl-gamma-D-glutamyl-meso-2,6-diaminopimelate. ATP + UDP-N-acetylmuramoyl-L-alanyl-D-glutamate + meso-2,6-Diaminoheptanedioate <=> ADP + Orthophosphate + UDP-N-acetylmuramoyl-L-alanyl-gamma-D-glutamyl-meso-2,6-diaminopimelate (R02788, EC 6.3.2.13). Catalysed by UDP-N-acetylmuramoyl-L-alanyl-D-glutamate--2,6-diaminopimelate ligase: LPW13_02850.
- UDP-N-acetylmuramoyl-L-alanyl-gamma-D-glutamyl-meso-2,6-diaminopimelate => UDP-N-acetylmuramoyl-L-alanyl-D-glutamyl-6-carboxy-L-lysyl-D-alanyl-D-alanine. ATP + UDP-N-acetylmuramoyl-L-alanyl-gamma-D-glutamyl-meso-2,6-diaminopimelate + D-Alanyl-D-alanine <=> ADP + Orthophosphate + UDP-N-acetylmuramoyl-L-alanyl-D-glutamyl-6-carboxy-L-lysyl-D-alanyl-D-alanine (R04617, EC 6.3.2.10). Catalysed by UDP-N-acetylmuramoyl-tripeptide--D-alanyl-D-alanine ligase: LPW13_02855.
- L-Homoserine <=> L-Aspartate 4-semialdehyde. L-Homoserine + NAD+ <=> L-Aspartate 4-semialdehyde + NADH + H+ (R01773, EC 1.1.1.3). Catalysed by homoserine dehydrogenase: LPW13_05050.
- L-Homoserine <=> L-Aspartate 4-semialdehyde. L-Homoserine + NADP+ <=> L-Aspartate 4-semialdehyde + NADPH + H+ (R01775, EC 1.1.1.3). Catalysed by homoserine dehydrogenase: LPW13_05050.

Modules complete in this genome:
- Lysine biosynthesis, succinyl-DAP pathway, aspartate => lysine (M00016)
